Histidine metabolism in unclassified Erysipelatoclostridium (metagenomic species pangenome msp_1700)
Subsystem of Gut microbiome atlas model msp_1700, a genome-scale metabolic model of unclassified Erysipelatoclostridium (metagenomic species pangenome msp_1700). It holds 9 reactions.
The model file names no subsystems; reactions are grouped by the subsystem or pathway that their identifiers have in BiGG, VMH, KEGG or MetaCyc, so a group may be only a fragment of its pathway.

1. 1-(5-Phospho-D-ribosyl)-ATP:pyrophosphate phosphoribosyl-transferase, EC 2.4.2.17
   ATP + PRPP => PPi + Phosphoribosyl-ATP  (cytosol)

2. Phosphoribosyl-ATP pyrophosphohydrolase, EC 3.6.1.31
   H2O + Phosphoribosyl-ATP => PPi + Phosphoribosyl-AMP  (cytosol)

3. 1-(5-phospho-D-ribosyl)-AMP 1,6-hydrolase, EC 3.5.4.19
   H2O + Phosphoribosyl-AMP <=> phosphoribosylformiminoaicar-phosphate  (cytosol)

4. 4-imidazolone-5-propanoate amidohydrolase, EC 3.5.2.7
   H2O + 4-Imidazolone-5-propanoate => N-Formimino-L-glutamate  (cytosol)

5. L-Histidinol-phosphate phosphohydrolase, EC 3.1.3.15
   H2O + L-histidinol-phosphate => Phosphate + H+ + L-Histidinol  (cytosol)

6. 5-Amino-2-oxopentanoate:2-oxoglutarate aminotransferase, EC 2.6.1.9
   2-Oxoglutarate + L-histidinol-phosphate <=> L-Glutamate + imidazole acetol-phosphate  (cytosol)

7. Imidazole acetaldehyde:NAD+ oxidoreductase, EC 1.2.1.3
   H2O + NAD + Imidazole acetaldehyde => NADH + 2 H+ + 4-Imidazoleacetate  (cytosol)

8. Imidazole-glycerol-3-phosphate synthase, EC 2.4.2.-, 4.1.3.-, 4.3.2.10
   L-Glutamine + phosphoribulosylformimino-AICAR-phosphate => L-Glutamate + H+ + D-erythro-imidazol-glycerol-phosphate + AICAR  (cytosol)

9. N-Methylhistamine:oxygen oxidoreductase (deaminating), EC 1.4.3.4
   H2O + O2 + 3-Methylhistamine => NH3 + H2O2 + Methylimidazoleacetaldehyde  (cytosol)